RNA processing > ribonuclease activities > RNA-dependent RNase P complex > component RPP25/POP6 or RPP20/POP7
Lactuca sativa, MapMan bin assignment (PLAZA 5.0)

Identifier: 16.6.3.6
Parent bin: RNA processing > ribonuclease activities > RNA-dependent RNase P complex

Genes assigned to this bin (8):
- Lsat_1_v5_gn_2_7301
- Lsat_1_v5_gn_4_73960
- Lsat_1_v5_gn_5_36040
- Lsat_1_v5_gn_6_100761
- Lsat_1_v5_gn_7_24401
- Lsat_1_v5_gn_8_29520
- Lsat_1_v5_gn_8_90121
- Lsat_1_v5_gn_9_12540
